Xanthomonas albilineans Xa-FJ1

Carbohydrate-active enzymes of this genome, by CAZy family (locus or protein name [GenBank protein]).
Taxonomy ID: 29447
Lineage: cellular organisms; Bacteria; Pseudomonadati; Pseudomonadota; Gammaproteobacteria; Lysobacterales; Lysobacteraceae; Xanthomonas
Glycoside Hydrolases (GH) in 60 proteins; GlycosylTransferases (GT) in 36 proteins; Polysaccharide Lyases (PL) in 1 proteins; Carbohydrate Esterases (CE) in 5 proteins; Carbohydrate-Binding Modules (CBM) in 17 proteins

GH2 (1): XaFJ1_GM002223 [QHQ28948.1]
GH3 (6): XaFJ1_GM002224 [QHQ28949.1]; XaFJ1_GM000098 [QHQ26860.1]; XaFJ1_GM002541 [QHQ29254.1]; XaFJ1_GM001103 [QHQ27850.1]; XaFJ1_GM000395 [QHQ27157.1]; XaFJ1_GM001193 [QHQ27940.1]
GH5 (1): XaFJ1_GM000265 (fragment) [QHQ27027.1]
GH5+CBM2 (3): XaFJ1_GM002990 [QHQ29699.1]; XaFJ1_GM002986 [QHQ29695.1]; XaFJ1_GM002988 [QHQ29697.1]
GH6+CBM2 (1): XaFJ1_GM000462 (fragment) [QHQ27224.1]
GH9 (1): XaFJ1_GM001921 [QHQ28652.1]
GH10 (1): XaFJ1_GM000075 [QHQ26837.1]
GH12+CBM2 (1): XaFJ1_GM000849 [QHQ27600.1]
GH13 (2): XaFJ1_GM000708 [QHQ27460.1]; XaFJ1_GM002602 [QHQ29315.1]
GH15 (1): XaFJ1_GM000672 [QHQ27427.1]
GH18 (2): XaFJ1_GM002186 [QHQ28911.1]; XaFJ1_GM002221 [QHQ28946.1]
GH20 (1): XaFJ1_GM002222 [QHQ28947.1]
GH23 (3): XaFJ1_GM000828 [QHQ27579.1]; XaFJ1_GM001243 [QHQ27989.1]; XaFJ1_GM001465 [QHQ28208.1]
GH23+CBM50 (2): XaFJ1_GM000562 [QHQ27324.1]; XaFJ1_GM000951 [QHQ27700.1]
GH27 (1): XaFJ1_GM001935 [QHQ28666.1]
GH28 (2): XaFJ1_GM000793 [QHQ27544.1]; XaFJ1_GM001903 [QHQ28634.1]
GH29 (2): XaFJ1_GM002229 [QHQ28954.1]; XaFJ1_GM002220 [QHQ28945.1]
GH31 (1): XaFJ1_GM001180 [QHQ27927.1]
GH33 (1): neuraminidase [QHQ28955.1]
GH35 (1): XaFJ1_GM002227 [QHQ28952.1]
GH37 (1): XaFJ1_GM002994 [QHQ29703.1]
GH42 (1): XaFJ1_GM003001 [QHQ29710.1]
GH43 (2): XaFJ1_GM001940 [QHQ28671.1]; XaFJ1_GM000079 [QHQ26841.1]
GH43+CBM91 (1): XaFJ1_GM000099 [QHQ26861.1]
GH51 (1): XaFJ1_GM000924 [QHQ27674.1]
GH67 (1): XaFJ1_GM000102 [QHQ26864.1]
GH73 (1): XaFJ1_GM001400 [QHQ28146.1]
GH77 (1): XaFJ1_GM002601 [QHQ29314.1]
GH92 (1): XaFJ1_GM002226 [QHQ28951.1]
GH94 (1): XaFJ1_GM000124 [QHQ26886.1]
GH98+CBM35 (1): XaFJ1_GM002800 [QHQ29512.1]
GH103 (3): XaFJ1_GM003155 [QHQ29864.1]; XaFJ1_GM001910 [QHQ28641.1]; XaFJ1_GM000794 [QHQ27545.1]
GH108 (1): XaFJ1_GM001740 [QHQ28481.1]
GH121 (1): XaFJ1_GM001941 [QHQ28672.1]
GH125 (1): XaFJ1_GM002225 [QHQ28950.1]
GH144 (1): XaFJ1_GM001293 [QHQ28039.1]
GH146 (1): XaFJ1_GM001936 [QHQ28667.1]
GH186 (1): XaFJ1_GM003200 [QHQ29909.1]
GHnc (2): XaFJ1_GM000597 [QHQ27359.1]; XaFJ1_GM000795 [QHQ27546.1]
GT1 (2): XaFJ1_GM001132 [QHQ27879.1]; XaFJ1_GM000345 [QHQ27107.1]
GT2 (8): XaFJ1_GM002715 [QHQ29427.1]; XaFJ1_GM002194 [QHQ28919.1]; XaFJ1_GM002977 [QHQ29686.1]; XaFJ1_GM000185 (fragment) [QHQ26947.1]; XaFJ1_GM000152 [QHQ26914.1]; XaFJ1_GM002596 [QHQ29309.1]; XaFJ1_GM002666 [QHQ29379.1]; XaFJ1_GM002869 [QHQ29581.1]
GT2+GT2+GTnc (1): XaFJ1_GM001378 [QHQ28124.1]
GT2+GTnc (1): XaFJ1_GM002254 [QHQ28979.1]
GT4 (4): XaFJ1_GM002298 [QHQ29021.1]; XaFJ1_GM000546 [QHQ27308.1]; XaFJ1_GM000721 [QHQ27473.1]; XaFJ1_GM002725 (fragment) [QHQ29437.1]
GT4+GT4 (1): XaFJ1_GM002719 [QHQ29431.1]
GT5 (1): XaFJ1_GM002599 [QHQ29312.1]
GT9 (1): XaFJ1_GM000569 [QHQ27331.1]
GT19 (1): XaFJ1_GM002031 [QHQ28762.1]
GT20 (1): XaFJ1_GM000671 [QHQ27426.1]
GT28 (1): XaFJ1_GM002832 [QHQ29544.1]
GT30 (1): XaFJ1_GM000724 [QHQ27476.1]
GT41 (1): XaFJ1_GM000463 [QHQ27225.1]
GT51 (3): XaFJ1_GM002253 [QHQ28978.1]; XaFJ1_GM002359 [QHQ29080.1]; XaFJ1_GM002195 [QHQ28920.1]
GT119 (2): XaFJ1_GM002833 [QHQ29545.1]; XaFJ1_GM000791 [QHQ27542.1]
GT121 (2): XaFJ1_GM002870 (fragment) [QHQ29582.1]; XaFJ1_GM000722 [QHQ27474.1]
GTnc (3): XaFJ1_GM002871 [QHQ29583.1]; XaFJ1_GM002667 [QHQ29380.1]; XaFJ1_GM002718 [QHQ29430.1]
PL4 (1): XaFJ1_GM000850 [QHQ27601.1]
CE8 (1): XaFJ1_GM001902 [QHQ28633.1]
CE9 (1): XaFJ1_GM000826 [QHQ27577.1]
CE11 (1): XaFJ1_GM002826 [QHQ29538.1]
CE20 (2): XaFJ1_GM001179 [QHQ27926.1]; XaFJ1_GM000101 [QHQ26863.1]
CBM2 (1): XaFJ1_GM000858 [QHQ27609.1]
CBM32 (1): XaFJ1_GM001297 [QHQ28043.1]
CBM48+GH13 (3): XaFJ1_GM002662 [QHQ29375.1]; XaFJ1_GM002604 [QHQ29317.1]; XaFJ1_GM002600 [QHQ29313.1]
CBM50 (2): XaFJ1_GM001147 [QHQ27894.1]; XaFJ1_GM002876 [QHQ29588.1]
CBM63 (1): XaFJ1_GM000820 (fragment) [QHQ27571.1]